A KEGG organism pathway
Organism: Nitrospira sp. KM1 (Prokaryotes > Bacteria > Nitrospirota > Nitrospira)
Projected from a reference pathway through KEGG orthologs, so not all of it need apply to this organism.
Only part of this genome's gene assignments is listed here.

Reactions
- 3-Chloro-2-methyldienelactone => 3-Chloro-2-methylmaleylacetate. 3-Chloro-2-methyldienelactone + H2O <=> 3-Chloro-2-methylmaleylacetate (R09220, EC 3.1.1.45). Catalysed by carboxymethylenebutenolidase: W02_21720.
- 2-Chloro-5-methyl-cis-dienelactone => 2-Chloro-5-methylmaleylacetate. 2-Chloro-5-methyl-cis-dienelactone + H2O <=> 2-Chloro-5-methylmaleylacetate (R09222, EC 3.1.1.45). Catalysed by carboxymethylenebutenolidase: W02_21720.

This pathway is Toluene degradation - Nitrospira sp. KM1.
KEGG pathway nif00623
Class: Metabolism > Xenobiotics biodegradation and metabolism
